A KEGG organism pathway
Organism: Burkholderia ubonensis (Prokaryotes > Bacteria > Betaproteobacteria > Burkholderia)
The steps and any description are KEGG's general ones. This genome's genes are matched to them by orthology.

[Reactions]
Daidzin => Daidzein. Daidzin + H2O <=> Daidzein + beta-D-Glucose (R13051, EC 3.2.1.21). Catalysed by beta-glucosidase: BW23_5022.
Genistin => Genistein. Genistin + H2O <=> Genistein + beta-D-Glucose (R13052, EC 3.2.1.21). Catalysed by beta-glucosidase: BW23_5022.
Isoquercitrin => Quercetin. Isoquercitrin + H2O <=> Quercetin + beta-D-Glucose (R13065, EC 3.2.1.21). Catalysed by beta-glucosidase: BW23_5022.
Naringenin 7-O-beta-D-glucoside => Naringenin. Naringenin 7-O-beta-D-glucoside + H2O <=> Naringenin + beta-D-Glucose (R13081, EC 3.2.1.21). Catalysed by beta-glucosidase: BW23_5022.

[Compounds on the reference map, across all species]
Oxaloacetate; Quercetin; Naringenin; 4-Hydroxyphenylacetate; Phloretin; Dihydrokaempferol; 3,4-Dihydroxyphenylacetate; Apigenin; Luteolin; Taxifolin; Phloretate; Phloroglucinol; Isoquercitrin; Rutin; Eriodictyol; Kaempferol; Genistein; Naringenin 7-O-beta-D-glucoside; Genistin; Naringin; Daidzein; Daidzin; 3,4-Dihydroxyphenylpropanoate; Puerarin; 4-Hydroxycinnamoylmethane; Equol; Dihydrogenistein; Alphitonin; Maesopsin; (R)-Dihydrodaidzein; (S)-Dihydrodaidzein; (3S,4R)-Tetrahydrodaidzein; O-Desmethylangolensin; 6'-Hydroxy-O-desmethylangolensin; 3-Hydroxyphloretin; 5,7,8-Trihydroxy-2-(4-hydroxyphenyl)-2,3-dihydro-4H-chromen-4-one; (2E,4E)-2,4-Dihydroxy-4-[6-(4-hydroxyphenyl)-2,4-dioxodihydro-2H-pyran-3(4H)-ylidene]but-2-enoate; 5-(4-Hydroxyphenyl)-3-oxovalero-delta-lactone; 5-Hydroxy-5-(4-hydroxyphenyl)-3-oxopentanoate; 4-Hydroxy-4-(4-hydroxyphenyl)-butan-2-one

This pathway is Degradation of flavonoids - Burkholderia ubonensis.
KEGG pathway bub00946
Class: Metabolism > Biosynthesis of other secondary metabolites

Flavonoids are polyphenolic compounds with the C6-C3-C6 skeleton structure. Natural flavonoids, including their O-glycoside and C-glycoside forms, are synthesized as plant secondary metabolites and thus ubiquitously found in foods of plant origin. Because of the potential health benefits of dietary flavonoids, there has been much interest in characterizing the involvement of gut microbiome and identifying key metabolites and their interactions. For example, equol metabolized from soy products is known to have estrogenic activity.

[Related pathways]
Citrate cycle (TCA cycle)
